Viral life cycle - HIV-1 - Streptomyces griseoincarnatus
KEGG pathway sgro03250
Organism: Streptomyces griseoincarnatus (Prokaryotes > Bacteria > Actinomycetota > Streptomyces)
Projected from a reference pathway through KEGG orthologs, so not all of it need apply to this organism.
Class: Genetic Information Processing > Information processing in viruses

## Genes
- UBV09_16970: peptidylprolyl isomerase [K03767; EC 5.2.1.8]
